# D-Amino acid metabolism - Parageobacillus caldoxylosilyticus
KEGG pathway pcal00470
Organism: Parageobacillus caldoxylosilyticus (Prokaryotes > Bacteria > Bacilli > Parageobacillus)
Projected from a reference pathway through KEGG orthologs, so not all of it need apply to this organism.
Class: Metabolism > Metabolism of other amino acids

Reactions:
D-Ornithine <=> 5-Amino-2-oxopentanoic acid. D-Ornithine + 2-Oxo acid <=> 5-Amino-2-oxopentanoic acid + D-Amino acid (R02459, EC 2.6.1.21). Catalysed by D-alanine transaminase: dat_1 (BV455_01084).
D-Arginine <=> 5-Guanidino-2-oxopentanoate. D-Arginine + 2-Oxo acid <=> 5-Guanidino-2-oxopentanoate + D-Amino acid (R02924, EC 2.6.1.21). Catalysed by D-alanine transaminase: dat_1.
L-Alanine <=> D-Alanine (R00401, EC 5.1.1.1). Catalysed by alanine racemase: alr (BV455_01517).
D-Alanine <=> Pyruvate. D-Alanine + 2-Oxoglutarate <=> Pyruvate + D-Glutamate (R01148, EC 2.6.1.21). Catalysed by D-alanine transaminase: dat_1.
D-Alanine => D-Alanyl-D-alanine. ATP + 2 D-Alanine <=> ADP + Orthophosphate + D-Alanyl-D-alanine (R01150, EC 6.3.2.4). Catalysed by D-alanine-D-alanine ligase: ddl (BV455_01524).
D-Alanine <=> Pyruvate. D-Amino acid + Pyruvate <=> 2-Oxo acid + D-Alanine (R01344, EC 2.6.1.21). Catalysed by D-alanine transaminase: dat_1.
D-Glutamine => D-Glutamate. D-Glutamine + H2O <=> D-Glutamate + Ammonia (R01579, EC 3.5.1.2). Catalysed by glutaminase: glsA (BV455_03316); phosphoribosylformylglycinamidine synthase subunit PurQ / glutaminase: purQ (BV455_01462).
D-Glutamate => UDP-N-acetylmuramoyl-L-alanyl-D-glutamate. ATP + UDP-N-acetylmuramoyl-L-alanine + D-Glutamate <=> ADP + Orthophosphate + UDP-N-acetylmuramoyl-L-alanyl-D-glutamate (R02783, EC 6.3.2.9). Catalysed by UDP-N-acetylmuramoylalanine--D-glutamate ligase: murD (BV455_00745).
N-Acetyl-D-glutamate <=> N-Acetyl-L-glutamate (R13097, EC 5.1.1.25). Catalysed by L-Ala-D/L-Glu epimerase / N-acetyl-D-glutamate racemase: ykfB (BV455_02029).
L-Glutamate <=> D-Glutamate (R00260, EC 5.1.1.3). Catalysed by glutamate racemase: murI (BV455_02674).
D-Phenylalanine <=> Phenylpyruvate. D-Phenylalanine + 2-Oxoglutarate <=> Phenylpyruvate + D-Glutamate (R01582, EC 2.6.1.21). Catalysed by D-alanine transaminase: dat_1.
LL-2,6-Diaminoheptanedioate <=> meso-2,6-Diaminoheptanedioate (R02735, EC 5.1.1.7). Catalysed by diaminopimelate epimerase: dapF (BV455_02357).
meso-2,6-Diaminoheptanedioate => L-Lysine. meso-2,6-Diaminoheptanedioate <=> L-Lysine + CO2 (R00451, EC 4.1.1.20). Catalysed by diaminopimelate decarboxylase: lysA (BV455_03107).
D-Lysine => 6-Amino-2-oxohexanoate. D-Lysine + 2-Oxo acid <=> 6-Amino-2-oxohexanoate + D-Amino acid (R02851, EC 2.6.1.21). Catalysed by D-alanine transaminase: dat_1.
